UMP biosynthesis via salvage pathway in Gonapodya prolifera JEL478

Class: Pyrimidine metabolism. Proteins placed by automatic annotation (unreviewed entries).

Other members. Genes: M427DRAFT_67657 (A0A139APQ3)
